Amino acid metabolism > shikimate group amino acid biosynthesis > tryptophan > phosphoribosyanthranilate isomerase
Marchantia polymorpha, MapMan bin assignment (MapMan store resource 538)

Identifier: 4.5.3.3
Parent bin: Amino acid metabolism > shikimate group amino acid biosynthesis > tryptophan

Genes assigned to this bin (1):
- mapoly0041s0067
